223184.29 (emmamglass/ProbioticsAndWomensHealth): Fluorobenzoate degradation
Organism: Kocuria marina
10 reactions and 4 genes.
The model file names no subsystems; reactions are grouped by the subsystem or pathway that their identifiers have in BiGG, VMH, KEGG or MetaCyc, so a group may be only a fragment of its pathway.
Identifiers like bbh:BN112_0518 are KEGG genes, often of other species, which seem to stand in for this genome's matching genes.

1. 5-fluoromuconolactone lactonohydrolase (rxn07908_c), EC 3.1.1.45
   5-Fluoromuconolactone + H2O <-> F- + 2 H+ + Maleylacetate  (cytosol)
   Genes: bbh:BN112_0518

2. 4-fluoromuconolactone lactonohydrolase (rxn07909_c), EC 3.1.1.45
   4-Fluoromuconolactone + H2O <-> 2 H+ + F- + Maleylacetate  (cytosol)
   Genes: bbh:BN112_0518

3. 4-fluoromuconolactone lyase (decyclizing) (rxn07904_c), EC 5.5.1.1
   4-Fluoromuconolactone -> 3-Fluoro-cis,cis-muconate + H+  (cytosol)
   Genes: pdx:Psed_0821

4. 4-fluorocatechol:oxygen 1,2-oxidoreductase (rxn07903_c), EC 1.13.11.1
   4-Fluorocatechol + O2 <-> 3-Fluoro-cis,cis-muconate + 2 H+  (cytosol)
   Genes: kod:HBK84_01905

5. 4-fluorobenzoate,NADH:oxygen oxidoreductase (1,2-hydroxylating) (rxn07898_c), EC 1.14.12.10
   4-Fluorobenzoate + NADH + O2 + H+ <-> 4-Fluorocyclohexadiene-cis,cis-1,2-diol-1-carboxylate + NAD  (cytosol)
   Genes: kfv:AS188_00010

6. 2-fluorobenzoate,NADH:oxygen oxidoreductase (1,2-hydroxylating) (rxn07889_c), EC 1.14.12.10
   2-Fluorobenzoate + NADH + O2 + H+ <-> 2-Fluorocyclohexadiene-cis,cis-1,2-diol-1-carboxylate + NAD  (cytosol)
   Genes: kfv:AS188_00010

7. 3-fluorobenzoate,NADH:oxygen oxidoreductase (1,2-hydroxylating) (rxn07896_c), EC 1.14.12.10
   3-Fluorobenzoate + NADH + O2 + H+ <-> 3-Fluorocyclohexadiene-cis,cis-1,2-diol-1-carboxylate + NAD  (cytosol)
   Genes: kfv:AS188_00010

8. 2-fluorobenzoate,NADH:oxygen oxidoreductase (1,2-hydroxylating) (rxn07890_c), EC 1.14.12.10
   NADH + O2 + H+ + 2-Fluorobenzoate <-> 6-Fluorocyclohexadiene-cis,cis-1,2-diol-1-carboxylate + NAD  (cytosol)
   Genes: kfv:AS188_00010

9. 3-fluorobenzoate,NADH:oxygen oxidoreductase (1,2-hydroxylating) (rxn07897_c), EC 1.14.12.10
   NADH + O2 + H+ + 3-Fluorobenzoate <-> 5-Fluorocyclohexadiene-cis,cis-1,2-diol-1-carboxylate + NAD  (cytosol)
   Genes: kfv:AS188_00010

10. 3-fluorocatechol:oxygen 1,2-oxidoreductase (rxn07902_c), EC 1.13.11.1
   3-Fluorocatechol + O2 <-> 2-Fluoro-cis,cis-muconate + 2 H+  (cytosol)
   Genes: kod:HBK84_01905